Haecon_GEMv0.0 (haecon-GEM): Fatty acid elongation (even-chain)
Organism: Haemonchus contortus
15 reactions and 4 genes.

- H+ + malonyl-CoA + palmitoyl-CoA -> 3-oxooctadecanoyl-CoA + CO2 + CoA in the cytosol. MAR02190 (EC 2.3.1.199), encoded by V3C99_007688. PMID 16564093, 19505953, 17583696, 12032166, 11567032.
- 3-hydroxyoctadecanoyl-CoA -> (2E)-octadecenoyl-CoA + H2O in the cytosol. MAR02193 (EC 4.2.1.134), encoded by V3C99_000500 or V3C99_017723. PMID 16564093, 4379659.
- (2E)-octadecenoyl-CoA + H+ + NADPH -> NADP+ + stearoyl-CoA in the cytosol. octadecanoyl-CoA:NADP+ trans-2-oxidoreductase (EC 1.3.1.93), encoded by V3C99_012046. PMID 12482854, 10479480.
- H+ + malonyl-CoA + stearoyl-CoA -> 3-oxoeicosanoyl-CoA + CO2 + CoA in the cytosol. MAR02201 (EC 2.3.1.199), encoded by V3C99_007688. PMID 10479480.
- 3-hydroxyeicosanoyl-CoA -> (2E)-eicosenoyl-CoA + H2O in the cytosol. MAR02203 (EC 4.2.1.134), encoded by V3C99_000500 or V3C99_017723. PMID 10479480.
- (2E)-eicosenoyl-CoA + H+ + NADPH -> eicosanoyl-CoA + NADP+ in the cytosol. MAR02204 (EC 1.3.1.93), encoded by V3C99_012046. PMID 10479480.
- eicosanoyl-CoA + H+ + malonyl-CoA -> 3-oxodocosanoyl-CoA + CO2 + CoA in the cytosol. MAR02205 (EC 2.3.1.199), encoded by V3C99_007688. PMID 10479480, 19826053.
- 3-hydroxydocosanoyl-CoA -> (2E)-docosenoyl-CoA + H2O in the cytosol. MAR02209 (EC 4.2.1.134), encoded by V3C99_000500 or V3C99_017723. PMID 10479480.
- (2E)-docosenoyl-CoA + H+ + NADPH -> docosanoyl-CoA + NADP+ in the cytosol. MAR02210 (EC 1.3.1.93), encoded by V3C99_012046. PMID 10479480.
- docosanoyl-CoA + H+ + malonyl-CoA -> 3-oxotetracosanoyl-CoA + CO2 + CoA in the cytosol. MAR02211 (EC 2.3.1.199), encoded by V3C99_007688. PMID 10479480.
- 3-hydroxytetracosanoyl-CoA -> (2E)-tetracosenoyl-CoA + H2O in the cytosol. MAR02213 (EC 4.2.1.134), encoded by V3C99_000500 or V3C99_017723. PMID 10479480.
- (2E)-tetracosenoyl-CoA + H+ + NADPH -> NADP+ + tetracosanoyl-CoA in the cytosol. MAR02214 (EC 1.3.1.93), encoded by V3C99_012046. PMID 10479480.
- H+ + malonyl-CoA + tetracosanoyl-CoA -> 3-oxohexacosanoyl-CoA + CO2 + CoA in the cytosol. MAR02215 (EC 2.3.1.199), encoded by V3C99_007688. PMID 18728184, 16036915.
- 3-hydroxyhexacosanoyl-CoA -> (2E)-hexacosenoyl-CoA + H2O in the cytosol. MAR02218 (EC 4.2.1.134), encoded by V3C99_000500 or V3C99_017723.
- (2E)-hexacosenoyl-CoA + H+ + NADPH -> hexacosanoyl-CoA + NADP+ in the cytosol. MAR02219 (EC 1.3.1.93), encoded by V3C99_012046.